glucose and glucose-1-phosphate degradation

Organism: Streptococcus pneumoniae D39
Source: SPNE373153Cyc 17.0 (computationally predicted pathway/genome database)

Reactions in order:
1. H2O + α-D-glucose 1-phosphate => phosphate + D-glucose (EC 3.1.3.10; GLUCOSE-1-PHOSPHAT-RXN)
   no enzyme is linked to this step in the database
2. β-D-glucose + an ubiquinone => D-glucono-1,5-lactone + an ubiquinol (EC 1.1.5.2; GLUCDEHYDROG-RXN)
   no enzyme is linked to this step in the database
3. D-glucono-1,5-lactone + H2O => H+ + D-gluconate (EC 3.1.1.17; GLUCONOLACT-RXN; spontaneous)
4. α-D-glucose 1-phosphate <=> α-D-glucose 6-phosphate (EC 5.4.2.2; PHOSPHOGLUCMUT-RXN)
   enzyme: phosphoglucomutase/phosphomannomutase family protein, encoded by pgm (SPD_1326); located in cytoplasm
5. α-D-glucose 6-phosphate <=> β-D-glucose 6-phosphate (EC 5.1.3.15; GLUCOSE-6-PHOSPHATE-1-EPIMERASE-RXN; spontaneous)
6. β-D-glucose + ATP => H+ + β-D-glucose 6-phosphate + ADP (EC 2.7.1.2; GLUCOKIN-RXN)
   enzyme: glucokinase, encoded by gki (SPD_0580); located in cytoplasm

Genes (2): pgm, gki

Identifier: GLUCOSE1PMETAB-PWY
Pathway class: Sugars Degradation
Evidence: computational
